CMP-3-deoxy-D-manno-octulosonate biosynthesis in Dechloromonas denitrificans

Class: Nucleotide-sugar biosynthesis. Proteins placed by automatic annotation (unreviewed entries).

Sub-pathway: CMP-3-deoxy-D-manno-octulosonate from 3-deoxy-D-manno-octulosonate and CTP
Step 1 of 1: 3-deoxy-manno-octulosonate cytidylyltransferase (EC 2.7.7.38). Genes: kdsB (AT959_13950, A0A133XHS6)
  3-deoxy-alpha-D-manno-oct-2-ulosonate + CTP = CMP-3-deoxy-beta-D-manno-octulosonate + diphosphate [RHEA:23448]
